Organism: Tarenaya hassleriana
Source: SpiderflowerCyc enzyme list, placed on PMN pathways by enzyme name (computationally predicted pathway/genome database)

Reaction steps:
1. L-valine + 2-oxoglutarate <=> L-glutamate + 3-methyl-2-oxobutanoate (EC 2.6.1.42)
   no enzyme is linked to this step in the database
2. 3-methyl-2-oxobutanoate + coenzyme A + NAD+ => isobutanoyl-CoA + CO2 + NADH (EC 1.2.1.25)
   no enzyme is linked to this step in the database
3. isobutanoyl-CoA + an oxidized electron-transfer flavoprotein + H+ => methylacrylyl-CoA + a reduced electron-transfer flavoprotein (EC 1.3.8.5)
   no enzyme is linked to this step in the database
4. methylacrylyl-CoA + H2O => (S)-3-hydroxy-isobutanoyl-CoA (EC 4.2.1.17)
   no enzyme is linked to this step in the database
5. (S)-3-hydroxy-isobutanoyl-CoA + H2O => (S)-3-hydroxy-isobutanoate + H+ + coenzyme A (EC 3.1.2.4)
   enzyme: 3-hydroxyisobutyryl-CoA hydrolase, encoded by LOC104800450, LOC104800451, LOC104826239, LOC104802480, LOC104826312, LOC104803614, LOC104804075, LOC104808747
6. (S)-3-hydroxy-isobutanoate + NAD+ => H+ + NADH + (S)-methylmalonate-semialdehyde (EC 1.1.1.31)
   enzyme: 3-hydroxyisobutyrate dehydrogenase, encoded by LOC104806251
7. (S)-methylmalonate-semialdehyde + coenzyme A + NAD+ + H2O => propanoyl-CoA + hydrogen carbonate + NADH + H+ (EC 1.2.1.27)
   enzyme: methylmalonate-semialdehyde dehydrogenase, encoded by LOC104807185, LOC104807187
8. L-glutamate + (S)-methylmalonate-semialdehyde <=> 2-oxoglutarate + (S)-3-amino-2-methylpropanoate (EC 2.6.1.22)
   no enzyme is linked to this step in the database
   follows step 6

Genes (11): LOC104800450, LOC104800451, LOC104826239, LOC104802480, LOC104826312, LOC104803614, LOC104804075, LOC104808747, LOC104806251, LOC104807185, LOC104807187

This is the pathway L-valine degradation I

Identifier: VALDEG-PWY
Pathway class: L-valine Degradation
Linked pathways: 3-methyl-2-oxobutanoate -> phosphopantothenate biosynthesis I
Evidence in the reference record: computational

Summary (from the reference record of this pathway):
In plants the branched-chain amino acids, leucine, isoleucine and valine, can be broken down. The end products of the catabolic pathways, acetyl-CoA, propionyl-CoA and acetoacetate, enter the TCA cycle to generate energy. The branched-chain amino acids promote their own degradations, but only during seed germination, senescence, or under sugar starvation. It suggests the degradation pathways provide alternative carbon sources for the plant during severe conditions. In addition, the branched-chain amino acids and their derived alpha-keto acids are cytotoxic. Thus the degradation pathways may be an important detoxification mechanism to prevent their build-up. Degradation of the three branched-chain amino acids shares the same enzymes for the initial steps. All the Arabidopsis enzymes for leucine degradation have been detected in mitochondria[PMID 14764908], suggesting a mitochondrial location of the pathway. A few later step enzymes for isoleucine and valine degradation were not detected in this organelle. Rather, they were found in peroxisomes. It is possible that the degradation of isoleucine and valine spans mitochondria and peroxisomes in Arabidopsis[PMID 14764908]. In some other plants including mung bean and sunflower, isolated peroxisomes can convert labeled branched-chain amino acids to propionyl- and acetyl-CoAs. It indicates peroxisomes could be the sole location of branched-chain amino acid degradation pathways in certain species[PMID 16666252, 16667190].
